A KEGG organism pathway
Organism: Exiguobacterium sp. U13-1 (Prokaryotes > Bacteria > Bacilli > Exiguobacterium)
Derived from the reference map by orthology, which does not show that the pathway is active here.

Interactions and regulation (reference wiring, genes placed by orthology):
  Orthophosphate is linked to ESP131_14320 [phoR]/ESP131_07845 [phoR] (relation type not given).
  ESP131_14320 [phoR]/ESP131_07845 [phoR] activates ESP131_14325 [phoB1] by phosphorylation.
  ESP131_14325 [phoB1] induces expression of ESP131_03815 [ALP]/ESP131_00415 [ALP].
  ESP131_06260 [cssS] activates ESP131_06255 [cssR] by phosphorylation.
  ESP131_06255 [cssR] induces expression of ESP131_07965 [degP].
  ESP131_15640 [degS] activates ESP131_15635 [degU] by phosphorylation.
  Potassium cation activates ESP131_16055 [kdpD].
  Bacitracin/Ramoplanin A2/Vancomycin is linked to ESP131_05570 [liaS] (relation type not given).
  ESP131_05570 [liaS] activates ESP131_05565 [liaR] by phosphorylation.
  ESP131_05565 [liaR] induces expression of ESP131_05585 [liaI], ESP131_05580 [liaH], ESP131_05570 [liaS] and ESP131_05565 [liaR].
  Oxygen is linked to ESP131_07700 [resE] (relation type not given).
  ESP131_07700 [resE] activates ESP131_07695 [resD] by phosphorylation.
  ESP131_07695 [resD] induces expression of ESP131_13280 [COX15].
  ESP131_02090 [vicK]/ESP131_01335 [vicK] activates ESP131_02095 [vicR]/ESP131_01385 [vicR] by phosphorylation.
  ESP131_15300 [rpoN] induces expression of ESP131_13925 [pilA].
  ESP131_15760 [yxdK] activates ESP131_15765 [yxdJ] by phosphorylation.
  ESP131_15765 [yxdJ] induces expression of ESP131_15755 [yxdL] and ESP131_15750 [yxdM].
  The complex of ESP131_12615 [cheA] + ESP131_15520 [mcp] group (ESP131_15520 [mcp], ESP131_03560 [mcp], ESP131_03860 [mcp], ESP131_03975 [mcp], ESP131_09130 [mcp], ESP131_00445 [mcp], ESP131_10335 [mcp]) + ESP131_12610 [cheW] activates ESP131_12660 [cheY] and ESP131_07535 [cheV] by phosphorylation.
  ESP131_12305 [cheR] activates ESP131_15520 [mcp] group by methylation.
  ESP131_01180 [arlS] activates ESP131_01175 [arlR] by phosphorylation.
  ESP131_00550 [spo0F] activates ESP131_13850 [spo0B] by phosphorylation.
  ESP131_13850 [spo0B] activates ESP131_07175 [spo0A] by phosphorylation.
  ESP131_03605 [lytS]/ESP131_03835 [lytS] activates ESP131_03600 [lytT] by phosphorylation.
  ESP131_05515 [yesM] activates ESP131_05520 [yesN] by phosphorylation.
  ESP131_15615 [flgM] inhibits ESP131_12595 [fliA].

Genes:
  ESP131_14320: PAS domain-containing sensor histidine kinase [K07636; EC 2.7.13.3]
  ESP131_07845: histidine kinase [K07636; EC 2.7.13.3]
  ESP131_14325: DNA-binding response regulator [K07658]
  ESP131_03815: alkaline phosphatase [K01077; EC 3.1.3.1]
  ESP131_00415: alkaline phosphatase [K01077; EC 3.1.3.1]
  ESP131_06915: phosphate-binding protein [K02040]
  ESP131_06260: two-component sensor histidine kinase [K07650; EC 2.7.13.3]
  ESP131_06255: DNA-binding response regulator [K07770]
  ESP131_07965: 2-alkenal reductase [K04771; EC 3.4.21.107]
  ESP131_15475: flagellin [K02406]
  ESP131_15515: hypothetical protein [K02406]
  ESP131_12595: RNA polymerase subunit sigma [K02405]
  ESP131_01355: flagellar motor protein MotA [K02556]
  ESP131_16055: histidine kinase [K07646; EC 2.7.13.3]
  ESP131_16070: potassium-transporting ATPase subunit KdpA [K01546]
  ESP131_16065: K+-transporting ATPase subunit B [K01547; EC 7.2.2.6]
  ESP131_16060: K+-transporting ATPase subunit C [K01548]
  ESP131_07700: two-component sensor histidine kinase [K07651; EC 2.7.13.3]
  ESP131_07695: DNA-binding response regulator [K07775]
  ESP131_13280: heme A synthase [K02259; EC 1.17.99.9]
  ESP131_02090: PAS domain-containing sensor histidine kinase [K07652; EC 2.7.13.3]
  ESP131_01335: PAS domain-containing sensor histidine kinase [K07652; EC 2.7.13.3]
  ESP131_02095: DNA-binding response regulator [K07668]
  ESP131_01385: DNA-binding response regulator [K07668]
  ESP131_02195: chromosomal replication initiation protein DnaA [K02313]
  ESP131_15775: bacitracin ABC transporter ATP-binding protein [K11631]
  ESP131_15770: hypothetical protein [K11632]
  ESP131_04945: hypothetical protein [K14205; EC 2.3.2.3]
  ESP131_15760: histidine kinase [K11633; EC 2.7.13.3]
  ESP131_15765: DNA-binding response regulator [K11634]
  ESP131_15755: bacitracin ABC transporter ATP-binding protein [K11635]
  ESP131_15750: hypothetical protein [K11636]
  ESP131_08255: peptidase M15 [K07260; EC 3.4.17.14]
  ESP131_05165: peptidase M15 [K07260; EC 3.4.17.14]
  ESP131_01180: two-component sensor histidine kinase [K18940; EC 2.7.13.3]
  ESP131_01175: DNA-binding response regulator [K18941]
  ESP131_15345: kinase [K06347]
  ESP131_00550: histidine kinase [K02490]
  ESP131_13850: hypothetical protein [K06375; EC 2.7.-.-]
  ESP131_07175: sporulation transcription factor Spo0A [K07699]
  ESP131_03605: hypothetical protein [K07704; EC 2.7.13.3]
  ESP131_03835: histidine kinase [K07704; EC 2.7.13.3]
  ESP131_03600: hypothetical protein [K07705]
  ESP131_16285: antiporter [K07784]
  ESP131_15585: carbon storage regulator [K03563]
  ESP131_15640: histidine kinase [K07777; EC 2.7.13.3]
  ESP131_15635: DNA-binding response regulator [K07692]
  ESP131_16270: fatty acid desaturase [K10255; EC 1.14.19.23, 1.14.19.45]
  ESP131_05570: histidine kinase [K11617; EC 2.7.13.3]
  ESP131_05565: DNA-binding response regulator [K11618]
  ESP131_05585: hypothetical protein [K11619]
  ESP131_05580: hypothetical protein [K11620]
  ESP131_05575: hypothetical protein [K11622]
  ESP131_08030: type I glutamate--ammonia ligase [K01915; EC 6.3.1.2]
  ESP131_08400: acetyl-CoA acetyltransferase [K00626; EC 2.3.1.9]
  ESP131_15300: RNA polymerase subunit sigma-54 [K03092]
  ESP131_13925: type IV pilin N-term methylation site GFxxxE [K02650]
  ESP131_12305: chemotaxis protein CheR [K00575; EC 2.1.1.80]
  ESP131_15520: chemotaxis protein [K03406]
  ESP131_03560: chemotaxis protein [K03406]
  ESP131_03860: chemotaxis protein [K03406]
  ESP131_03975: hypothetical protein [K03406]
  ESP131_09130: chemotaxis protein [K03406]
  ESP131_00445: hypothetical protein [K03406]
  ESP131_10335: chemotaxis protein [K03406]
  ESP131_12610: chemotaxis protein CheW [K03408]
  ESP131_12615: chemotaxis protein CheA [K03407; EC 2.7.13.3]
  ESP131_12660: two-component system response regulator [K03413]
  ESP131_07535: histidine kinase [K03415]
  ESP131_04930: glutaminase A [K01425; EC 3.5.1.2]
  ESP131_01085: sodium:alanine symporter [K11626]
  ESP131_05515: two-component sensor histidine kinase [K07718; EC 2.7.13.3]
  ESP131_05520: DNA-binding response regulator [K07720]
  ESP131_13415: cytochrome D ubiquinol oxidase subunit I [K00425; EC 7.1.1.7]
  ESP131_13410: cytochrome D ubiquinol oxidase subunit II [K00426; EC 7.1.1.7]
  ESP131_06655: UDP-N-acetylglucosamine 2-epimerase [K01791; EC 5.1.3.14]
  ESP131_00330: UDP-N-acetylglucosamine 2-epimerase [K01791; EC 5.1.3.14]
  ESP131_06640: UDP-N-acetyl-D-mannosamine dehydrogenase [K02472; EC 1.1.1.336]
  ESP131_15615: flagellar biosynthesis anti-sigma factor FlgM [K02398]

Name of this pathway: Two-component system - Exiguobacterium sp. U13-1
KEGG pathway exu02020
Class: Environmental Information Processing > Signal transduction
